Organism: Bordetella genomosp. 4. Proteins placed by automatic annotation (unreviewed entries).

Other members. Genes: CAL20_11365 (A0A261U3S4)

Pathway: trehalose biosynthesis (glycan biosynthesis) in Bordetella genomosp. 4.
